XMP biosynthesis via de novo pathway in Peronospora effusa

Class: Purine metabolism. Proteins placed by automatic annotation (unreviewed entries).

Sub-pathway: XMP from IMP
Step 1 of 1: IMP dehydrogenase (EC 1.1.1.205). Genes: DD238_004344 (A0A3M6VF49)
  IMP + NAD(+) + H2O = XMP + NADH + H(+) [RHEA:11708]
